Clusters of the STRING functional association network
Organism: Microtetraspora glauca
Each line gives the genes, then the name.

GCA_001570385_00344; GCA_001570385_00345; GCA_001570385_00346; GCA_001570385_00347; GCA_001570385_00348; GCA_001570385_00540; GCA_001570385_00541; GCA_001570385_00542; GCA_001570385_00543; GCA_001570385_02859; GCA_001570385_02860; GCA_001570385_02861; GCA_001570385_02862; GCA_001570385_02863; GCA_001570385_03239; GCA_001570385_03240; GCA_001570385_03241; GCA_001570385_03242; GCA_001570385_03243 -> Mixed, incl. Branched-chain amino acid transport, and Periplasmic binding protein domain
GCA_001570385_00344; GCA_001570385_00345; GCA_001570385_00346; GCA_001570385_00347; GCA_001570385_00348; GCA_001570385_02859; GCA_001570385_02860; GCA_001570385_02861; GCA_001570385_02862; GCA_001570385_02863 -> Branched-chain amino acid transport, and Periplasmic binding protein domain
GCA_001570385_02859; GCA_001570385_02860; GCA_001570385_02861; GCA_001570385_02862; GCA_001570385_02863 -> Branched-chain amino acid transport, and Periplasmic binding protein domain
GCA_001570385_00344; GCA_001570385_00345; GCA_001570385_00346; GCA_001570385_00347; GCA_001570385_00348 -> Branched-chain amino acid transport, and Periplasmic binding protein domain
GCA_001570385_03239; GCA_001570385_03240; GCA_001570385_03241; GCA_001570385_03242; GCA_001570385_03243 -> Branched-chain amino acid ATP-binding cassette transporter, and Branched-chain amino acid transport
GCA_001570385_00081; GCA_001570385_00082; GCA_001570385_00083; GCA_001570385_00084; GCA_001570385_06327 -> Branched-chain amino acid ATP-binding cassette transporter, and Branched-chain amino acid transport
GCA_001570385_07969; GCA_001570385_07970; GCA_001570385_08258; GCA_001570385_08259; GCA_001570385_08260 -> Branched-chain amino acid transport, and Periplasmic binding protein domain
GCA_001570385_02406; GCA_001570385_02407; GCA_001570385_02408; GCA_001570385_02409; GCA_001570385_02410 -> Branched-chain amino acid ATP-binding cassette transporter, and Branched-chain amino acid transport
GCA_001570385_04595; GCA_001570385_06891; GCA_001570385_06892; GCA_001570385_06893; GCA_001570385_06894; GCA_001570385_06896 -> Mixed, incl. Periplasmic binding protein, and Branched-chain amino acid transport
GCA_001570385_00120; GCA_001570385_00121; GCA_001570385_00122; GCA_001570385_00123; GCA_001570385_00124 -> Branched-chain amino acid transport, and Periplasmic binding protein domain
GCA_001570385_07166; GCA_001570385_07167; GCA_001570385_07168; GCA_001570385_07169; GCA_001570385_07170 -> Mixed, incl. Branched-chain amino acid ATP-binding cassette transporter, and Periplasmic binding protein
GCA_001570385_00213; GCA_001570385_00273; GCA_001570385_00301; GCA_001570385_00407; GCA_001570385_01487; GCA_001570385_01488; GCA_001570385_01489; GCA_001570385_01490; GCA_001570385_02080; GCA_001570385_02576; GCA_001570385_02577; GCA_001570385_02634; GCA_001570385_02715; GCA_001570385_02716; GCA_001570385_02717; GCA_001570385_02805; GCA_001570385_02806; GCA_001570385_02807; GCA_001570385_02906; GCA_001570385_02990; GCA_001570385_02991; GCA_001570385_02992; GCA_001570385_03118; GCA_001570385_04412; GCA_001570385_05017; GCA_001570385_05018; GCA_001570385_05019; GCA_001570385_05061; GCA_001570385_05062; GCA_001570385_05063; GCA_001570385_05064; GCA_001570385_05065; GCA_001570385_05837; GCA_001570385_05838; GCA_001570385_05839; GCA_001570385_07195; GCA_001570385_07252; GCA_001570385_07285; GCA_001570385_07286; GCA_001570385_07287; GCA_001570385_07288; GCA_001570385_07853; GCA_001570385_08021; GCA_001570385_08186; GCA_001570385_08278; GCA_001570385_08475 -> Mixed, incl. Periplasmic binding protein-like domain, and Periplasmic binding protein domain
GCA_001570385_01487; GCA_001570385_01488; GCA_001570385_01489; GCA_001570385_01490; GCA_001570385_02080; GCA_001570385_02715; GCA_001570385_02716; GCA_001570385_02717; GCA_001570385_02805; GCA_001570385_02806; GCA_001570385_02807; GCA_001570385_02990; GCA_001570385_02991; GCA_001570385_02992; GCA_001570385_05017; GCA_001570385_05018; GCA_001570385_05019; GCA_001570385_05062; GCA_001570385_05063; GCA_001570385_05064; GCA_001570385_05065; GCA_001570385_05837; GCA_001570385_05838; GCA_001570385_05839; GCA_001570385_07285; GCA_001570385_07286; GCA_001570385_07287; GCA_001570385_07288; GCA_001570385_08186 -> Pentose transmembrane transport, and Branched-chain amino acid transport system / permease component
GCA_001570385_02080; GCA_001570385_02715; GCA_001570385_02716; GCA_001570385_02717; GCA_001570385_02990; GCA_001570385_02991; GCA_001570385_02992; GCA_001570385_05017; GCA_001570385_05018; GCA_001570385_05019; GCA_001570385_05062; GCA_001570385_05063; GCA_001570385_05064; GCA_001570385_05065; GCA_001570385_08186 -> Pentose transmembrane transport, and Branched-chain amino acid transport system / permease component
GCA_001570385_02080; GCA_001570385_02715; GCA_001570385_02716; GCA_001570385_02717; GCA_001570385_05017; GCA_001570385_05018; GCA_001570385_05019 -> Periplasmic binding protein domain, and Branched-chain amino acid transport system / permease component
GCA_001570385_01487; GCA_001570385_01488; GCA_001570385_01489; GCA_001570385_01490; GCA_001570385_02805; GCA_001570385_02806; GCA_001570385_02807; GCA_001570385_05837; GCA_001570385_05838; GCA_001570385_05839; GCA_001570385_07285; GCA_001570385_07286; GCA_001570385_07287; GCA_001570385_07288 -> Mixed, incl. D-ribose transmembrane transport, and Periplasmic binding protein domain
GCA_001570385_01487; GCA_001570385_01488; GCA_001570385_01489; GCA_001570385_01490; GCA_001570385_02805; GCA_001570385_02806; GCA_001570385_02807 -> Mixed, incl. D-ribose transmembrane transport, and Periplasmic binding protein domain
GCA_001570385_00213; GCA_001570385_00273; GCA_001570385_00301; GCA_001570385_00407; GCA_001570385_02576; GCA_001570385_02577; GCA_001570385_02634; GCA_001570385_02906; GCA_001570385_03118; GCA_001570385_04412; GCA_001570385_05061; GCA_001570385_07195; GCA_001570385_07252; GCA_001570385_07853; GCA_001570385_08021; GCA_001570385_08278; GCA_001570385_08475 -> Periplasmic binding protein-like domain
GCA_001570385_00213; GCA_001570385_00407; GCA_001570385_02577; GCA_001570385_02634; GCA_001570385_02906; GCA_001570385_03118; GCA_001570385_04412; GCA_001570385_07195; GCA_001570385_07252; GCA_001570385_07853; GCA_001570385_08021; GCA_001570385_08278 -> Periplasmic binding protein-like domain
GCA_001570385_01326; GCA_001570385_02367; GCA_001570385_02432; GCA_001570385_03937; GCA_001570385_04380; GCA_001570385_04576; GCA_001570385_05023; GCA_001570385_06106; GCA_001570385_06476; GCA_001570385_07433; GCA_001570385_08329 -> Mixed, incl. Domain present in PSD-95, Dlg, and ZO-1/2., and CTP salvage
GCA_001570385_00213; GCA_001570385_00407; GCA_001570385_02634; GCA_001570385_02906; GCA_001570385_04412; GCA_001570385_07252; GCA_001570385_07853 -> Periplasmic binding protein-like domain, and Bacterial regulatory proteins, lacI family
GCA_001570385_02577; GCA_001570385_03118; GCA_001570385_07195; GCA_001570385_08021; GCA_001570385_08278 -> Periplasmic binding protein-like domain
GCA_001570385_02432; GCA_001570385_03937; GCA_001570385_05023; GCA_001570385_06106; GCA_001570385_08329 -> Mixed, incl. Deubiquitinase activity, and ANK repeat
GCA_001570385_06969; GCA_001570385_06970; GCA_001570385_06971; GCA_001570385_06972; GCA_001570385_06973; GCA_001570385_06975; GCA_001570385_06976 -> Mixed, incl. DNA alkylation, and Pfam phage integrase family
GCA_001570385_01400; GCA_001570385_01401; GCA_001570385_01402; GCA_001570385_01495; GCA_001570385_01496; GCA_001570385_01497; GCA_001570385_01498; GCA_001570385_02534; GCA_001570385_02535; GCA_001570385_02536; GCA_001570385_02537; GCA_001570385_02573; GCA_001570385_02574; GCA_001570385_02575; GCA_001570385_02635; GCA_001570385_02636; GCA_001570385_02637; GCA_001570385_02907; GCA_001570385_02908; GCA_001570385_02909; GCA_001570385_03119; GCA_001570385_04095; GCA_001570385_04096; GCA_001570385_04419; GCA_001570385_04420; GCA_001570385_04421; GCA_001570385_04426; GCA_001570385_04427; GCA_001570385_04428; GCA_001570385_04697; GCA_001570385_04698; GCA_001570385_04699; GCA_001570385_04916; GCA_001570385_04917; GCA_001570385_04918; GCA_001570385_05753; GCA_001570385_05754; GCA_001570385_05755; GCA_001570385_05860; GCA_001570385_05861; GCA_001570385_05862; GCA_001570385_07197; GCA_001570385_07198; GCA_001570385_07463; GCA_001570385_07464; GCA_001570385_07465; GCA_001570385_07501; GCA_001570385_07502; GCA_001570385_07503; GCA_001570385_07908; GCA_001570385_07909; GCA_001570385_07910; GCA_001570385_08388; GCA_001570385_08389; GCA_001570385_08390; GCA_001570385_08391 -> Mixed, incl. ABC-type maltose transporter activity, and Bacterial extracellular solute-binding protein
GCA_001570385_01400; GCA_001570385_01401; GCA_001570385_01402; GCA_001570385_01495; GCA_001570385_01496; GCA_001570385_01497; GCA_001570385_01498; GCA_001570385_02573; GCA_001570385_02574; GCA_001570385_02575; GCA_001570385_02635; GCA_001570385_02636; GCA_001570385_02637; GCA_001570385_02907; GCA_001570385_02908; GCA_001570385_02909; GCA_001570385_03119; GCA_001570385_04095; GCA_001570385_04096; GCA_001570385_04419; GCA_001570385_04420; GCA_001570385_04421; GCA_001570385_04426; GCA_001570385_04427; GCA_001570385_04428; GCA_001570385_04697; GCA_001570385_04698; GCA_001570385_04699; GCA_001570385_04916; GCA_001570385_04917; GCA_001570385_04918; GCA_001570385_05753; GCA_001570385_05754; GCA_001570385_05755; GCA_001570385_05860; GCA_001570385_05861; GCA_001570385_05862; GCA_001570385_07197; GCA_001570385_07198; GCA_001570385_07463; GCA_001570385_07464; GCA_001570385_07465; GCA_001570385_07501; GCA_001570385_07502; GCA_001570385_07503; GCA_001570385_08388; GCA_001570385_08389; GCA_001570385_08390; GCA_001570385_08391 -> Mixed, incl. ABC-type maltose transporter activity, and Bacterial extracellular solute-binding protein
GCA_001570385_01400; GCA_001570385_01401; GCA_001570385_01402; GCA_001570385_02573; GCA_001570385_02574; GCA_001570385_02575; GCA_001570385_02635; GCA_001570385_02636; GCA_001570385_02637; GCA_001570385_02907; GCA_001570385_02908; GCA_001570385_02909; GCA_001570385_03119; GCA_001570385_04095; GCA_001570385_04096; GCA_001570385_04419; GCA_001570385_04420; GCA_001570385_04421; GCA_001570385_04697; GCA_001570385_04698; GCA_001570385_04699; GCA_001570385_04916; GCA_001570385_04917; GCA_001570385_04918; GCA_001570385_05753; GCA_001570385_05754; GCA_001570385_05755; GCA_001570385_05860; GCA_001570385_05861; GCA_001570385_05862; GCA_001570385_07197; GCA_001570385_07198; GCA_001570385_07463; GCA_001570385_07464; GCA_001570385_07465; GCA_001570385_07501; GCA_001570385_07502; GCA_001570385_07503; GCA_001570385_08388; GCA_001570385_08389; GCA_001570385_08390; GCA_001570385_08391 -> Mixed, incl. ABC-type maltose transporter activity, and Bacterial extracellular solute-binding protein
GCA_001570385_01400; GCA_001570385_01401; GCA_001570385_01402; GCA_001570385_02573; GCA_001570385_02574; GCA_001570385_02575; GCA_001570385_02907; GCA_001570385_02908; GCA_001570385_02909; GCA_001570385_03119; GCA_001570385_04095; GCA_001570385_04096; GCA_001570385_04419; GCA_001570385_04420; GCA_001570385_04421; GCA_001570385_04697; GCA_001570385_04698; GCA_001570385_04699; GCA_001570385_04916; GCA_001570385_04917; GCA_001570385_04918; GCA_001570385_05753; GCA_001570385_05754; GCA_001570385_05755; GCA_001570385_07197; GCA_001570385_07198; GCA_001570385_07463; GCA_001570385_07464; GCA_001570385_07465; GCA_001570385_07501; GCA_001570385_07502; GCA_001570385_07503; GCA_001570385_08388; GCA_001570385_08389; GCA_001570385_08390; GCA_001570385_08391 -> ABC-type maltose transporter activity, and Bacterial extracellular solute-binding protein
GCA_001570385_02573; GCA_001570385_02574; GCA_001570385_02575; GCA_001570385_03119; GCA_001570385_04095; GCA_001570385_04096; GCA_001570385_04697; GCA_001570385_04698; GCA_001570385_04699; GCA_001570385_04916; GCA_001570385_04917; GCA_001570385_04918; GCA_001570385_05753; GCA_001570385_05754; GCA_001570385_05755; GCA_001570385_07197; GCA_001570385_07198; GCA_001570385_07501; GCA_001570385_07502; GCA_001570385_07503; GCA_001570385_08388; GCA_001570385_08389; GCA_001570385_08390; GCA_001570385_08391 -> Mixed, incl. ABC-type maltose transporter activity, and Bacterial extracellular solute-binding protein
GCA_001570385_02573; GCA_001570385_02574; GCA_001570385_02575; GCA_001570385_03119; GCA_001570385_04095; GCA_001570385_04096; GCA_001570385_04697; GCA_001570385_04698; GCA_001570385_04699; GCA_001570385_07197; GCA_001570385_07198; GCA_001570385_07501; GCA_001570385_07502; GCA_001570385_07503; GCA_001570385_08388; GCA_001570385_08389; GCA_001570385_08390; GCA_001570385_08391 -> Mixed, incl. ABC-type maltose transporter activity, and ATP-binding cassette (ABC) transporter complex, substrate-binding subunit-containing
GCA_001570385_03119; GCA_001570385_04095; GCA_001570385_04096; GCA_001570385_04697; GCA_001570385_04698; GCA_001570385_04699; GCA_001570385_07197; GCA_001570385_07198; GCA_001570385_08388; GCA_001570385_08389; GCA_001570385_08390; GCA_001570385_08391 -> Mixed, incl. ATP-binding cassette (ABC) transporter complex, substrate-binding subunit-containing, and ABC-type maltose transporter activity
GCA_001570385_04095; GCA_001570385_04096; GCA_001570385_04697; GCA_001570385_04698; GCA_001570385_04699; GCA_001570385_08391 -> Mixed, incl. ATP-binding cassette (ABC) transporter complex, substrate-binding subunit-containing, and ABC-type maltose transporter activity
